Tyrosine metabolism - Bacillus subtilis subsp. subtilis 168
KEGG pathway bsu00350
Organism: Bacillus subtilis subsp. subtilis 168 (Prokaryotes > Bacteria > Bacilli > Bacillus)
Class: Metabolism > Amino acid metabolism

Reactions:
L-Tyrosine <=> 3-(4-Hydroxyphenyl)pyruvate. L-Tyrosine + 2-Oxoglutarate <=> 3-(4-Hydroxyphenyl)pyruvate + L-Glutamate (R00734, EC 2.6.1.1, 2.6.1.9). Catalysed by aspartate aminotransferase: aspB (BSU22370); histidinol-phosphate aminotransferase: hisC (BSU22620); aspartate aminotransferase: yhdR (BSU09570).
L-Tyrosine => 3-(4-Hydroxyphenyl)pyruvate. L-Tyrosine + H2O + Oxygen <=> 3-(4-Hydroxyphenyl)pyruvate + Ammonia + Hydrogen peroxide (R00729, EC 1.4.3.2). Catalysed by L-amino-acid oxidase: yobN (BSU19020).
4-Hydroxyphenylacetate => 3,4-Dihydroxyphenylacetate. 4-Hydroxyphenylacetate + Oxygen + NADH + H+ <=> 3,4-Dihydroxyphenylacetate + NAD+ + H2O (R02698, EC 1.14.14.9). Catalysed by 4-hydroxyphenylacetate 3-monooxygenase: yoaI (BSU18620).
Succinate semialdehyde => Succinate. Succinate semialdehyde + NAD+ + H2O <=> Succinate + NADH + H+ (R00713, EC 1.2.1.16). Catalysed by succinate-semialdehyde dehydrogenase / glutarate-semialdehyde dehydrogenase: gabD (BSU03910).
Succinate semialdehyde => Succinate. Succinate semialdehyde + NADP+ + H2O <=> Succinate + NADPH + H+ (R00714, EC 1.2.1.16, 1.2.1.79). Catalysed by succinate-semialdehyde dehydrogenase / glutarate-semialdehyde dehydrogenase: gabD.
3-Hydroxyphenylacetate => 3,4-Dihydroxyphenylacetate. 3-Hydroxyphenylacetate + Oxygen + NADH + H+ <=> 3,4-Dihydroxyphenylacetate + NAD+ + H2O (R03299, EC 1.14.14.9). Catalysed by 4-hydroxyphenylacetate 3-monooxygenase: yoaI.
3,4-Dihydroxyphenylethyleneglycol <=> 3,4-Dihydroxymandelaldehyde. 3,4-Dihydroxyphenylethyleneglycol + NAD+ <=> 3,4-Dihydroxymandelaldehyde + NADH + H+ (R04880, EC 1.1.1.1). Catalysed by S-(hydroxymethyl)glutathione dehydrogenase / alcohol dehydrogenase: adhB (BSU26970).

Compounds on the reference map, across all species:
Pyruvate; Succinate; L-Tyrosine; Fumarate; Phenol; Acetoacetate; Succinate semialdehyde; 3,4-Dihydroxy-L-phenylalanine; Tyramine; Hydroquinone; Homogentisate; L-Noradrenaline; 2,5-Dihydroxybenzoate; 4-Hydroxyphenylacetate; L-Adrenaline; 4-Coumarate; Dopaquinone; 4-Maleylacetoacetate; 3,5-Diiodo-L-tyrosine; 4-Fumarylacetoacetate; 3,4-Dihydroxyphenylacetate; 3-(4-Hydroxyphenyl)pyruvate; Maleic acid; L-Dopachrome; Thyroxine; Rosmarinate; Maleylpyruvate; N-Methyltyramine; Triiodothyronine; 3-Fumarylpyruvate; 3-Iodo-L-tyrosine; 2-Oxohept-3-enedioate; 4-Chlorophenylacetate; Dopamine; 4-Hydroxyphenylacetaldehyde; (R)-3-(4-Hydroxyphenyl)lactate; 3,4-Dihydroxyphenylacetaldehyde; 3-(3,4-Dihydroxyphenyl)pyruvate; 5-Carboxy-2-oxohept-3-enedioate; 5,6-Dihydroxyindole-2-carboxylate; 5-Carboxymethyl-2-hydroxymuconate; 3-Amino-3-(4-hydroxyphenyl)propanoate; 2-Hydroxy-5-carboxymethylmuconate semialdehyde; 4-(L-Alanin-3-yl)-2-hydroxy-cis,cis-muconate 6-semialdehyde; 5-(L-Alanin-3-yl)-2-hydroxy-cis,cis-muconate 6-semialdehyde; 4-Hydroxyphenylacetyl-CoA; 2-Hydroxy-3-(4-hydroxyphenyl)propenoate; 3,4-Dihydroxyphenylethyleneglycol; 3,4-Dihydroxymandelaldehyde; 5,6-Dihydroxyindole; Indole-5,6-quinone; 3,4-Dihydroxymandelate; 3-Methoxy-4-hydroxyphenylacetaldehyde; Homovanillate; 3-Methoxy-4-hydroxyphenylglycolaldehyde; 3-Methoxy-4-hydroxymandelate; Gentisate aldehyde; 3-Methoxytyramine; L-Metanephrine; L-Normetanephrine; 3-Hydroxyphenylacetate; 3-Methoxy-4-hydroxyphenylethyleneglycol; 4-Hydroxyphenylacetylglutamic acid; p-Hydroxyphenylacetylglycine; 2-Hydroxyhepta-2,4-dienedioate; 2-Carboxy-2,3-dihydro-5,6-dihydroxyindole; 4-Hydroxyphenylethanol; Salidroside; Stizolobate; Stizolobinate; Hordenine; 2,4-Dihydroxyhept-2-enedioate; 3,4-Dihydroxyphenylpropanoate; Cysteinyldopa; Phaeomelanin; Eumelanin; 5,6-Indolequinone-2-carboxylic acid; (R)-3-(3,4-Dihydroxyphenyl)lactate; Atromentin

Related pathways:
Citrate cycle (TCA cycle); Phenylalanine metabolism; Phenylalanine, tyrosine and tryptophan biosynthesis; Pyruvate metabolism; Butanoate metabolism

References:
Prieto MA et al. Molecular characterization of the 4-hydroxyphenylacetate catabolic pathway of Escherichia coli W: engineering a mobile aromatic degradative cluster. J Bacteriol 178:111-20 (1996) PMID:8550403
Sparnins VL and Dagley S. Alternative routes of aromatic catabolism in Pseudomonas acidovorans and Pseudomonas putida: gallic acid as a substrate and inhibitor of dioxygenases. J Bacteriol 124:1374-81 (1975) PMID:1194238
Ito S and Wakamatsu K. Chemistry of mixed melanogenesis--pivotal roles of dopaquinone. Photochem Photobiol 84:582-92 (2008) doi:10.1111/j.1751-1097.2007.00238.x
Olivares C et al. The 5,6-dihydroxyindole-2-carboxylic acid (DHICA) oxidase activity of human tyrosinase. Biochem J 354:131-9 (2001) doi:10.1042/bj3540131
